A KEGG organism pathway
Organism: Thalassoporum mexicanum (Prokaryotes > Bacteria > Cyanobacteriota > Thalassoporum)
Derived from the reference map by orthology, which does not show that the pathway is active here.

## Genes
  Pse7367_2643: ATP-binding region ATPase domain protein [K04079]
  Pse7367_0043: heat shock protein Hsp20 [K13993]
  Pse7367_3287: heat shock protein Hsp20 [K13993]

The pathway described above: Protein processing in endoplasmic reticulum - Thalassoporum mexicanum
KEGG pathway pseu04141
Class: Genetic Information Processing > Folding, sorting and degradation
